Ligand: TIMP3
Organism: Macaca mulatta
Protein name: Metalloproteinase inhibitor 3

Receptors in cell-cell communication lists:
- AGTR2: listed by ConnectomeDB2025; inferred from the human pair; PMID 18344519
- ITGA7: listed by ConnectomeDB2025; inferred from the human pair; PMID 23830872
- KDR: listed by ConnectomeDB2025; inferred from the human pair; PMID 12652295
- LRP1: listed by ConnectomeDB2025; inferred from the human pair; PMID 32694578
- MMP2: listed by ConnectomeDB2025; inferred from the human pair; PMID 10196161